EMBL GEMs Intrasporangium calvum DSM 43043: Valine, leucine, and isoleucine metabolism
Organism: Intrasporangium calvum DSM 43043
18 reactions and 18 genes.
The model file names no subsystems; reactions are grouped by the subsystem or pathway that their identifiers have in BiGG, VMH, KEGG or MetaCyc, so a group may be only a fragment of its pathway.

- H2O + (S)-3-Hydroxyisobutyryl-CoA => CoA + H+ + 3-Hydroxy-2-methylpropanoate in the cytosol. 3-hydroxyisobutyryl-CoA hydrolase (EC 3.1.2.4), encoded by WP_013493928.1.
- NAD+ + 3-Hydroxy-2-methylpropanoate => H+ + NADH + (S)-Methylmalonate semialdehyde in the cytosol. 3-hydroxyisobutyrate dehydrogenase (EC 1.1.1.35), encoded by WP_013491962.1.
- H+ + 2 Pyruvate => (S)-2-Acetolactate + CO2 in the cytosol. Acetolactate synthase (EC 2.2.1.6), encoded by (WP_013492869.1 and WP_013493183.1) or (WP_013493183.1 and WP_013493184.1).
- (R)-2,3-Dihydroxy-3-methylbutanoate + NADP+ <=> (S)-2-Acetolactate + H+ + NADPH in the cytosol. Ketol-acid reductoisomerase (2,3-dihydroxy-3-methylbutanoate) (EC 1.1.1.86), encoded by WP_013493182.1.
- O2 + 2 Isobutyryl-CoA => 2 H2O + 2 2-Methylprop-2-enoyl-CoA in the cytosol. Acyl CoA dehydrogenase  isobutyryl CoA (EC 1.3.99.2), encoded by WP_013492068.1 or WP_013493964.1.
- (R)-2,3-Dihydroxy-3-methylbutanoate => 3-Methyl-2-oxobutanoate + H2O in the cytosol. Dihydroxy-acid dehydratase (2,3-dihydroxy-3-methylbutanoate) (EC 4.2.1.9), encoded by WP_041308687.1.
- 3-Methyl-2-oxobutanoate + Acetyl-CoA + H2O => 3-Carboxy-3-hydroxy-4-methylpentanoate + CoA + H+ in the cytosol. 2-isopropylmalate synthase (EC 2.3.3.13), encoded by WP_013492956.1 or WP_013493168.1.
- 2-Isopropylmaleate + H2O <=> 3-Carboxy-3-hydroxy-4-methylpentanoate in the cytosol. 2-isopropylmalate hydratase (EC 4.2.1.33), encoded by WP_013493153.1 and WP_013493154.1.
- 2-Oxoglutarate + L-Valine <=> 3-Methyl-2-oxobutanoate + L-Glutamate in the cytosol. Valine transaminase (EC 2.6.1.6), encoded by WP_013492721.1 or WP_013493176.1.
- 2-Oxoglutarate + L-Isoleucine <=> (S)-3-Methyl-2-oxopentanoate + L-Glutamate in the cytosol. Isoleucine transaminase (EC 2.6.1.42), encoded by WP_013492721.1 or WP_013493176.1.
- 2-Oxoglutarate + L-Leucine <=> 4-Methyl-2-oxopentanoate + L-Glutamate in the cytosol. Leucine transaminase (EC 2.6.1.67), encoded by WP_013492721.1 or WP_013493176.1.
- 3-Carboxy-2-hydroxy-4-methylpentanoate + NAD+ => 3-Carboxy-4-methyl-2-oxopentanoate + H+ + NADH in the cytosol. 3-isopropylmalate dehydrogenase (EC 1.1.1.85), encoded by WP_013493177.1.
- 3-Carboxy-4-methyl-2-oxopentanoate + H+ => 4-Methyl-2-oxopentanoate + CO2 in the cytosol. 2-Oxo-4-methyl-3-carboxypentanoate decarboxylation (EC 1.1.1.85), spontaneous (no gene).
- 3-Carboxy-2-hydroxy-4-methylpentanoate <=> 2-Isopropylmaleate + H2O in the cytosol. 3-isopropylmalate dehydratase (EC 4.2.1.33), encoded by WP_013493153.1 and WP_013493154.1.
- L-Threonine => 2-Oxobutanoate + Ammonium in the cytosol. L-threonine deaminase (EC 4.3.1.19), encoded by WP_013493992.1 or WP_013494354.1.
- 2-Oxobutanoate + H+ + Pyruvate => (S)-2-Aceto-2-hydroxybutanoate + CO2 in the cytosol. 2-aceto-2-hydroxybutanoate synthase (EC 2.2.1.6), no gene assigned.
- (S)-2-Aceto-2-hydroxybutanoate + H+ + NADPH <=> (R)-2,3-Dihydroxy-3-methylpentanoate + NADP+ in the cytosol. Ketol-acid reductoisomerase (2-Acetolactate) (EC 1.1.1.86), encoded by WP_013493182.1.
- (R)-2,3-Dihydroxy-3-methylpentanoate => (S)-3-Methyl-2-oxopentanoate + H2O in the cytosol. Dihydroxy-acid dehydratase (2,3-dihydroxy-3-methylpentanoate) (EC 4.2.1.9), no gene assigned.